GDP-L-fucose biosynthesis via de novo pathway in Vibrio furnissii

Class: Nucleotide-sugar biosynthesis. Proteins placed by automatic annotation (unreviewed entries).

Sub-pathway: GDP-L-fucose from GDP-alpha-D-mannose
Step 2 of 2: GDP-L-fucose synthase (EC 1.1.1.271). Genes: fcl (AMR76_21770, A0A0Q2S8V6)
  GDP-beta-L-fucose + NADP(+) = GDP-4-dehydro-alpha-D-rhamnose + NADPH + H(+) [RHEA:18885]
